Asparagine biosynthesis in Actinokineospora UTMC 2448

Genome GCF_024760565.1 (Actinomycetota); 1 of 2 orthologous groups present.

- AsnB, Asparagine synthetase B (glutamine-hydrolyzing) (COG0367; EC 6.3.5.4): Actkin_RS07845 (WP_258906523.1, 642 aa), Actkin_RS12475 (WP_258907282.1, 605 aa), Actkin_RS30910 (WP_258905196.1, 606 aa)
Not found in this genome: AsnA (COG2502)
